Organism: Zoogloea oleivorans. Proteins placed by automatic annotation (unreviewed entries).

Sub-pathway: L-ornithine and urea from L-arginine
Step 1 of 1: arginase (EC 3.5.3.1). Genes: ETQ85_08675 (A0A6C2D0X7)
  L-arginine + H2O = urea + L-ornithine [RHEA:20569]

Pathway: urea cycle (nitrogen metabolism) in Zoogloea oleivorans.
